# Nucleotide metabolism > purines > ribonucleotide (RN) anabolism > glycinamide RN synthetase (GARS)

Organism: Petunia axillaris
Source: MapMan bin assignment (PLAZA 5.0)

Genes assigned to this bin (1):
- Peaxi162Scf00011g01426

Identifier: 6.1.1.2
Parent bin: Nucleotide metabolism > purines > ribonucleotide (RN) anabolism
